A KEGG organism pathway
Organism: Teleopsis dalmanni (Malaysian stalk-eyed fly) (Eukaryotes > Animals > Insects > Diptera)
The steps and any description are KEGG's general ones. This genome's genes are matched to them by orthology.

[Interactions and regulation (reference wiring, genes placed by orthology)]
  119666956 [CASP3]/119674301 [CASP3] inhibits ATP8A/119670150 [ATP11].
  ATP8A/119670150 [ATP11] binds CDC50.
  ATP8A/119670150 [ATP11] changes state to Phosphatidylserine.
  119683534 [ANO4] changes state to Phosphatidylserine.
  119679020 [CALR] binds LRP1.
  LRP1 binds ced-6.
  ced-6 activates Rac1 group (Rac1, RhoL, Mtl, 119672574 [RAC1], 119684593 [RAC1]).
  drpr binds ced-6.
  hop phosphorylates rl.
  Dsor1 phosphorylates rl.
  rl indirectly induces expression of SERCA/119684733 [ATP2A].
  SERCA/119684733 [ATP2A] indirectly inhibits CaMKII/119677224 [CAMK2]/119680747 [CAMK2].
  CaMKII/119677224 [CAMK2]/119680747 [CAMK2] phosphorylates p38b/p38a.
  p38b/p38a phosphorylates 119671813 [MAPKAPK2]/MAPk-Ak2.
  Crk/119675189 [CRK] activates 119678072 [DOCK1]/119682368 [DOCK1] by binding.
  119678072 [DOCK1]/119682368 [DOCK1] activates Rac1 group.
  Ced-12 binds 119678072 [DOCK1]/119682368 [DOCK1].
  Rab5 binds Vps8 group (Vps8, Vps11, car, 119682121 [VPS16], 119685125 [VPS16], 119671415 [VPS18], 119671432 [VPS18]).
  Mkp3 inhibits rl.
  NAD+ activates Sirt1.
  Sirt1 activates 119666461 [PBX1]/119669400 [PBX1].
  Vps11 group (Vps11, car, Vps39, lt, 119682121 [VPS16], 119685125 [VPS16], 119671415 [VPS18], 119671432 [VPS18]) binds 119679862 [RAB7A]/119683008 [RAB7A].

[Genes]
  119666956: uncharacterized protein LOC119666956 [K02187; EC 3.4.22.56]
  119674301: caspase-1-like [K02187; EC 3.4.22.56]
  119673825: caspase-like [K04397; EC 3.4.22.60]
  119673826: caspase-like [K04397; EC 3.4.22.60]
  119679878: caspase-like [K04397; EC 3.4.22.60]
  Decay (119680914): caspase-3 [K04397; EC 3.4.22.60]
  119682526: caspase-like [K04397; EC 3.4.22.60]
  119685831: caspase-like [K04397; EC 3.4.22.60]
  Sk2 (119670022): sphingosine kinase 2 [K04718; EC 2.7.1.91]
  Sk1 (119671572): sphingosine kinase 1 [K04718; EC 2.7.1.91]
  119673336: sphingosine kinase 2-like [K04718; EC 2.7.1.91]
  119664171: 85/88 kDa calcium-independent phospholipase A2-like [K16343; EC 3.1.1.4]
  iPLA2-VIA (119668293): 85/88 kDa calcium-independent phospholipase A2 isoform X1 [K16343; EC 3.1.1.4]
  Tace (119677694): ADAM 17-like protease isoform X1 [K06059; EC 3.4.24.86]
  119683338: ADAM 17-like protease isoform X1 [K06059; EC 3.4.24.86]
  119663047: homeobox protein 5-like [K06704; EC 3.4.24.81]
  119667420: homeobox protein 5-like [K06704; EC 3.4.24.81]
  119676898: disintegrin and metalloproteinase domain-containing protein 10-like [K06704; EC 3.4.24.81]
  kuz (119687179): uncharacterized protein LOC119687179 isoform X1 [K06704; EC 3.4.24.81]
  sima (119681749): protein similar [K08268]
  119679857: aryl hydrocarbon receptor nuclear translocator homolog [K09097]
  tgo (119685195): aryl hydrocarbon receptor nuclear translocator homolog [K09097]
  hop (119667147): uncharacterized protein LOC119667147 [K04447; EC 2.7.10.2]
  rl (119689210): mitogen-activated protein kinase ERK-A [K04371; EC 2.7.11.24]
  Dsor1 (119671905): dual specificity mitogen-activated protein kinase kinase dSOR1 isoform X1 [K04368; EC 2.7.12.2]
  119671276: cyclic AMP response element-binding protein B-like isoform X1 [K05870]
  119671277: cyclic AMP response element-binding protein B-like isoform X1 [K05870]
  119684733: calcium-transporting ATPase sarcoplasmic/endoplasmic reticulum type isoform X1 [K05853; EC 7.2.2.10]
  SERCA (119685489): calcium-transporting ATPase sarcoplasmic/endoplasmic reticulum type isoform X1 [K05853; EC 7.2.2.10]
  119677224: calcium/calmodulin-dependent protein kinase type II alpha chain-like [K04515; EC 2.7.11.17]
  119680747: calcium/calmodulin-dependent protein kinase type II alpha chain-like [K04515; EC 2.7.11.17]
  CaMKII (119680779): calcium/calmodulin-dependent protein kinase type II alpha chain isoform X1 [K04515; EC 2.7.11.17]
  p38b (119662514): mitogen-activated protein kinase p38b [K04441; EC 2.7.11.24]
  p38a (119683875): mitogen-activated protein kinase p38a [K04441; EC 2.7.11.24]
  119671813: MAP kinase-activated protein kinase 2-like [K04443; EC 2.7.11.1]
  MAPk-Ak2 (119671838): MAP kinase-activated protein kinase 2 [K04443; EC 2.7.11.1]
  Mkp3 (119668588): dual specificity protein phosphatase Mpk3 isoform X1 [K04459; EC 3.1.3.16, 3.1.3.48]
  119683534: anoctamin-5 [K19499]
  ATP8A (119677602): probable phospholipid-transporting ATPase IA isoform X1 [K14802; EC 7.6.2.1]
  119670150: probable phospholipid-transporting ATPase IH isoform X1 [K26934; EC 7.6.2.1]
  CDC50 (119678644): cell cycle control protein 50A [K26935]
  119674574: focal adhesion kinase 1-like [K05725; EC 2.7.10.2]
  Fak (119682482): focal adhesion kinase 1 [K05725; EC 2.7.10.2]
  119675189: adapter molecule Crk-like [K04438]
  Crk (119679000): adapter molecule Crk [K04438]
  Ced-12 (119688970): engulfment and cell motility protein 1 [K12366]
  119678072: dedicator of cytokinesis protein 1-like isoform X1 [K13708]
  119682368: dedicator of cytokinesis protein 1-like [K13708]
  Rac1 (119669616): ras-related protein Rac1 [K04392]
  119672574: ras-related protein Rac1-like [K04392]
  RhoL (119682280): ras-like GTP-binding protein RhoL [K04392]
  Mtl (119682986): ras-related C3 botulinum toxin substrate 1 [K04392]
  119684593: ras-related C3 botulinum toxin substrate 1-like [K04392]
  119679020: calreticulin [K08057]
  LRP1 (119682470): low-density lipoprotein receptor-related protein 1 [K04550]
  drpr (119673477): protein draper isoform X1 [K24068]
  ced-6 (119679517): PTB domain-containing adapter protein ced-6 [K23285]
  Rab5 (119689674): ras-related protein Rab-5A [K07888]
  Vps8 (119682874): vacuolar protein sorting-associated protein 8 homolog [K20178]
  Vps11 (119682659): vacuolar protein sorting-associated protein 11 homolog [K20179]
  119682121: vacuolar protein sorting-associated protein 16 homolog [K20180]
  119685125: vacuolar protein sorting-associated protein 16 homolog [K20180]
  119671415: vacuolar protein sorting-associated protein 18 homolog [K20181]
  119671432: vacuolar protein sorting-associated protein 18 homolog [K20181]
  car (119681543): vacuolar protein sorting-associated protein 33A [K20182]
  Rab14 (119689130): ras-related protein Rab-14 [K07881]
  Vps39 (119679536): vam6/Vps39-like protein [K20183]
  lt (119687355): vacuolar protein sorting-associated protein 41 homolog [K20184]
  119679862: ras-related protein rab7-like isoform X1 [K07897; EC 3.6.5.2]
  119683008: ras-related protein rab7-like [K07897; EC 3.6.5.2]
  arg (119669507): arginase-1 [K01476; EC 3.5.3.1]
  119680862: ornithine decarboxylase 1-like [K01581; EC 4.1.1.17]
  119683384: ornithine decarboxylase 1-like [K01581; EC 4.1.1.17]
  whd (119678725): carnitine O-palmitoyltransferase 1, liver isoform isoform X1 [K08765; EC 2.3.1.21]
  RFeSP (119689001): cytochrome b-c1 complex subunit Rieske, mitochondrial isoform X1 [K00411; EC 7.1.1.8]
  Sirt1 (119688145): NAD-dependent histone deacetylase sirtuin-1 [K11411; EC 2.3.1.286]
  119666461: homeobox protein extradenticle-like [K09355]
  119669400: homeobox protein extradenticle [K09355]
  119682841: lipase 3 [K01052; EC 3.1.1.13]
  119682965: lipase 3-like [K01052; EC 3.1.1.13]
  119682966: lipase 3-like [K01052; EC 3.1.1.13]
  119683281: lipase 3 [K01052; EC 3.1.1.13]
  119684088: lipase 3-like [K01052; EC 3.1.1.13]
  119686451: lipase 3 [K01052; EC 3.1.1.13]
  119689383: lipase 1-like [K01052; EC 3.1.1.13]
  119689430: phospholipase A2 group XV-like [K06129; EC 3.1.1.5]
  119668463: tyrosine-protein phosphatase corkscrew-like [K07293; EC 3.1.3.48]
  csw (119671039): tyrosine-protein phosphatase corkscrew [K07293; EC 3.1.3.48]

Name of this pathway: Efferocytosis - Teleopsis dalmanni (Malaysian stalk-eyed fly)
KEGG pathway tda04148
Class: Cellular Processes > Transport and catabolism
